Entner-Doudoroff pathway in Nitrincola nitratireducens

Class: Carbohydrate metabolism. Proteins placed by automatic annotation (unreviewed entries).

Member: phosphogluconate dehydratase (EC 4.2.1.12). Genes: ilvD_2 (D791_03129, W9VH51)
  6-phospho-D-gluconate = 2-dehydro-3-deoxy-6-phospho-D-gluconate + H2O [RHEA:17277]
